Organism: Leifsonia soli. Proteins placed by automatic annotation (unreviewed entries).

Sub-pathway: 5-aminolevulinate from L-glutamyl-tRNA(Glu)
Step 1 of 2: glutamyl-tRNA reductase (EC 1.2.1.70). Genes: hemA (BJ963_003028, A0A852T214)
  (S)-4-amino-5-oxopentanoate + tRNA(Glu) + NADP(+) = L-glutamyl-tRNA(Glu) + NADPH + H(+) [RHEA:12344]
Step 2 of 2: glutamate-1-semialdehyde 2,1-aminomutase (EC 5.4.3.8). Genes: hemL (BJ963_003039, A0A852T4T8)
  (S)-4-amino-5-oxopentanoate = 5-aminolevulinate [RHEA:14265]

Sub-pathway: coproporphyrinogen-III from 5-aminolevulinate
Step 1 of 4: porphobilinogen synthase (EC 4.2.1.24). Genes: BJ963_003038 (A0A852T224)
  2 5-aminolevulinate = porphobilinogen + 2 H2O + H(+) [RHEA:24064]
Step 3 of 4: uroporphyrinogen-III synthase (EC 4.2.1.75). Genes: BJ963_003037 (A0A852T1P8)
  hydroxymethylbilane = uroporphyrinogen III + H2O [RHEA:18965]
Step 4 of 4: uroporphyrinogen decarboxylase (EC 4.1.1.37). Genes: hemE (BJ963_003029, A0A852T4S7)
  uroporphyrinogen III + 4 H(+) = coproporphyrinogen III + 4 CO2 [RHEA:19865]

Pathway: protoporphyrin-IX biosynthesis (porphyrin-containing compound metabolism) in Leifsonia soli.
